AGORA2 Enterococcus gallinarum ERR2221342: CoA synthesis
Organism: Enterococcus gallinarum ERR2221342
8 reactions and 8 genes.

- apoprotein + Coenzyme A → acyl carrier protein + proton + adenosine 3,5-bismonophosphate(4-) in the cytosol. acyl-carrier protein synthase (EC 2.7.8.7), encoded by ERR2221342.contigs.RAST.CDS.871.
- 2-Dehydropantoate + proton + Nicotinamide adenine dinucleotide phosphate - reduced ⇌ Nicotinamide adenine dinucleotide phosphate + (R)-Pantoate in the cytosol. 2 dehydropantoate 2 reductase (EC 1.1.1.169), encoded by ERR2221342.contigs.RAST.CDS.2807 or ERR2221342.contigs.RAST.CDS.979.
- ATP + (R)-Pantothenate → D-4-Phosphopantothenate + ADP + proton in the cytosol. Pantothenate Kinase (EC 2.7.1.33), encoded by ERR2221342.contigs.RAST.CDS.2155.
- D-4-Phosphopantothenate + ATP + L-cysteine → N-((R)-4-Phosphopantothenoyl)-L-cysteine + AMP + proton + Diphosphate in the cytosol. Phosphopantothenate-Cysteine Ligase (EC 6.3.2.-, 6.3.2.5), encoded by ERR2221342.contigs.RAST.CDS.589.
- N-((R)-4-Phosphopantothenoyl)-L-cysteine + proton → Carbon dioxide + Pantetheine 4-phosphate in the cytosol. Phosphopantothenoylcysteine Decarboxylase (EC 4.1.1.36), encoded by ERR2221342.contigs.RAST.CDS.589 and ERR2221342.contigs.RAST.CDS.590.
- ATP + proton + Pantetheine 4-phosphate → Dephospho-CoA + Diphosphate in the cytosol. Phosphopantetheine Adenylyltransferase (Ec 2.7.7.3), encoded by ERR2221342.contigs.RAST.CDS.1605.
- ATP + Dephospho-CoA → ADP + Coenzyme A + proton in the cytosol. Dephospho Coenzyme A Kinase (EC 2.7.1.24), encoded by ERR2221342.contigs.RAST.CDS.1619.
- D-4-Phosphopantothenate + CTP + L-cysteine → N-((R)-4-Phosphopantothenoyl)-L-cysteine + CMP + proton + Diphosphate in the cytosol. (R)-4-Phosphopantothenate:L-Cysteine Ligase Ec:6.3.2.5, encoded by ERR2221342.contigs.RAST.CDS.589.

Genes: ERR2221342.contigs.RAST.CDS.871, ERR2221342.contigs.RAST.CDS.1619, ERR2221342.contigs.RAST.CDS.2807, ERR2221342.contigs.RAST.CDS.979, ERR2221342.contigs.RAST.CDS.2155, ERR2221342.contigs.RAST.CDS.589, ERR2221342.contigs.RAST.CDS.590, ERR2221342.contigs.RAST.CDS.1605